Solute transport > carrier-mediated transport > ZIP family > metal cation transporter (IAR)
Panicum hallii, MapMan bin assignment (PLAZA 5.0)

Identifier: 24.2.11.3
Parent bin: Solute transport > carrier-mediated transport > ZIP family

Genes assigned to this bin (1):
- Pahal.6G232600
